UMP biosynthesis via de novo pathway in Cafeteria roenbergensis

Class: Pyrimidine metabolism. Proteins placed by automatic annotation (unreviewed entries).

Sub-pathway: (S)-dihydroorotate from bicarbonate
Step 2 of 3: aspartate carbamoyltransferase (EC 2.1.3.2). Genes: FNF29_05367 (A0A5A8CBQ3)
  carbamoyl phosphate + L-aspartate = N-carbamoyl-L-aspartate + phosphate + H(+) [RHEA:20013]

Sub-pathway: orotate from (S)-dihydroorotate (quinone route)
Step 1 of 1: dihydroorotate dehydrogenase (quinone) (EC 1.3.5.2). Genes: FNF29_01348 (A0A5A8CTA3)
  (S)-dihydroorotate + a quinone = orotate + a quinol [RHEA:30187]

Sub-pathway: UMP from orotate
Step 2 of 2: orotidine-5'-phosphate decarboxylase (EC 4.1.1.23). Genes: FNF29_05619 (A0A5A8CBJ0)
  orotidine 5'-phosphate + H(+) = UMP + CO2 [RHEA:11596]

Not placed at a step:
Other members. Genes: FNF29_07289 (A0A5A8C4A6)
